One subsystem of 67827.25 (emmamglass/ProbioticsAndWomensHealth), a genome-scale metabolic model of Citrobacter werkmanii: 12 reactions and 29 genes.
The model file names no subsystems; reactions are grouped by the subsystem or pathway that their identifiers have in BiGG, VMH, KEGG or MetaCyc, so a group may be only a fragment of its pathway.
Identifiers like cfd:CFNIH1_08440 are KEGG genes, often of other species, which seem to stand in for this genome's matching genes.

reaction | equation | compartment | EC | gene rule | PMID
Complex_II | Succinate + Q <=> Fumarate + QH2 | cytosol | 1.3.5.1 | cfd:CFNIH1_08440 or cfd:CFNIH1_13690 or ful:C4N20_15535 or cfd:CFNIH1_08425 or cfd:CFNIH1_13680 or cfd:CFNIH1_13695 or cfd:CFNIH1_13685 or lhk:LHK_02418 or cfd:CFNIH1_08435 or paci:A4V11_08370 or lpd:AYR62_15150 or cfd:CFNIH1_08430 | -
Fumarate Hydratase | L-Malate <=> H2O + Fumarate | cytosol | 4.2.1.2 | cfd:CFNIH1_17400 or cie:AN232_18450 or ccv:CCV52592_0433 or cfd:CFNIH1_08275 or cfd:CFNIH1_13745 | -
Succinate Thiokinase | ATP + CoA + Succinate <=> ADP + Phosphate + Succinyl-CoA | cytosol | 6.2.1.5 | cfd:CFNIH1_13715 or mtt:Ftrac_1148 or cfd:CFNIH1_13710 or cma:Cmaq_1221 | -
2-oxoacid dehydrogenase family protein | Succinyl-CoA + Dihydrolipoamide-E <=> S-Succinyldihydrolipoamide-E + CoA | cytosol | 2.3.1.61 | cfd:CFNIH1_13705 | -
2-oxoglutarate dehydrogenase E1 component, putative / oxoglutarate decarboxylase, putative / alpha-ketoglutaric dehydrogenase, putative | 3-Carboxy-1-hydroxypropyl-ThPP + Enzyme N6-(lipoyl)lysine <=> S-Succinyldihydrolipoamide-E + TPP | cytosol | 1.2.4.2 | cfd:CFNIH1_13700 | -
2-Oxoglutarate Dehydrogenase E1 Component, Putative / Oxoglutarate Decarboxylase, Putative / Alpha-Ketoglutaric Dehydrogenase, Putative | 2-Oxoglutarate + TPP + H+ => 3-Carboxy-1-hydroxypropyl-ThPP + CO2 | cytosol | 1.2.4.2 | cfd:CFNIH1_13700 | -
Malate Dehydrogenase (Nad) | NAD + L-Malate <=> NADH + Oxaloacetate + H+ | cytosol | 1.1.1.299, 1.1.1.37 | cfd:CFNIH1_03395 | -
Citrate Synthase | H2O + Acetyl-CoA + Oxaloacetate => CoA + H+ + Citrate | cytosol | 2.3.3.1, 2.3.3.16, 2.3.3.3 | cfd:CFNIH1_13675 | -
Aconitate Hydratase | Citrate <=> H2O + cis-Aconitate | cytosol | 4.2.1.3, 4.2.1.4 | hyf:DTO96_101282 or cie:AN232_25850 or cfd:CFNIH1_18855 | -
Aconitate Hydratase, Cytoplasmic, Putative / Citrate Hydro-Lyase/Aconitase, Putative | cis-Aconitate + H2O <=> Isocitrate | cytosol | 4.2.1.3 | hyf:DTO96_101282 or cie:AN232_25850 or cfd:CFNIH1_18855 | -
Isocitrate:Nadp+ Oxidoreductase | NADP + Isocitrate <=> NADPH + H+ + Oxalosuccinate | cytosol | 1.1.1.42 | cfd:CFNIH1_15815 | -
IDH (ambiguous) | Oxalosuccinate + H+ => CO2 + 2-Oxoglutarate | cytosol | 1.1.1.42, 4.1.1.- | cfd:CFNIH1_15815 | -

Genes: cfd:CFNIH1_08440, cfd:CFNIH1_13690, ful:C4N20_15535, cfd:CFNIH1_08425, cfd:CFNIH1_13680, cfd:CFNIH1_13695, cfd:CFNIH1_13685, lhk:LHK_02418, cfd:CFNIH1_08435, paci:A4V11_08370, lpd:AYR62_15150, cfd:CFNIH1_08430, cfd:CFNIH1_13715, mtt:Ftrac_1148, cfd:CFNIH1_13710, cma:Cmaq_1221, hyf:DTO96_101282, cie:AN232_25850, cfd:CFNIH1_18855, cfd:CFNIH1_13675, cfd:CFNIH1_17400, cie:AN232_18450, ccv:CCV52592_0433, cfd:CFNIH1_08275, cfd:CFNIH1_13745, cfd:CFNIH1_13700, cfd:CFNIH1_03395, cfd:CFNIH1_13705, cfd:CFNIH1_15815

Subsystem: Citrate cycle (TCA cycle)